Photosynthesis > photophosphorylation > photosystem II > assembly > chaperone-like assembly factor (SCO2/CYO1)
Miscanthus sinensis, MapMan bin assignment (PLAZA 5.0)

Identifier: 1.1.1.3.16
Parent bin: Photosynthesis > photophosphorylation > photosystem II > assembly

Genes assigned to this bin (2):
- Misin03G201700
- Misin04G208200
